A KEGG organism pathway
Organism: Betta splendens (Siamese fighting fish) (Eukaryotes > Animals > Fishes > other Teleostei)
Derived from the reference map by orthology, which does not show that the pathway is active here.

[Reactions]
Phenylpyruvate <=> L-Phenylalanine. L-Phenylalanine + 2-Oxoglutarate <=> Phenylpyruvate + L-Glutamate (R00694, EC 2.6.1.1, 2.6.1.5). Catalysed by tyrosine aminotransferase: tat (114857555); aspartate aminotransferase, cytoplasmic: 114841948, 114842183, 114861290, got1l1 (114863161); aspartate aminotransferase, mitochondrial: got2b (114852495).
Phenylpyruvate => 2-Hydroxyphenylacetate. Phenylpyruvate + Oxygen <=> 2-Hydroxyphenylacetate + CO2 (R01372, EC 1.13.11.27). Catalysed by 4-hydroxyphenylpyruvate dioxygenase: hpdb (114862993), hpda (114868949).
Phenylacetaldehyde <=> Phenylacetic acid. Phenylacetaldehyde + NAD+ + H2O <=> Phenylacetic acid + NADH + H+ (R02536, EC 1.2.1.5). Catalysed by aldehyde dehydrogenase (NAD(P)+): aldh3b1 (114859930), aldh3b4 (114862192).
Phenylacetaldehyde <=> Phenylacetic acid. Phenylacetaldehyde + NADP+ + H2O <=> Phenylacetic acid + NADPH + H+ (R02537, EC 1.2.1.5). Catalysed by aldehyde dehydrogenase (NAD(P)+): aldh3b1, aldh3b4.
Phenylpyruvate <=> 2-Hydroxy-3-phenylpropenoate (R01378, EC 5.3.2.1). Catalysed by phenylpyruvate tautomerase: mif (114864521).
L-Phenylalanine => Phenylpyruvate. L-Phenylalanine + H2O + Oxygen <=> Phenylpyruvate + Ammonia + Hydrogen peroxide (R00689, EC 1.4.3.2). Catalysed by L-amino-acid oxidase: 114851219, 114851323, il4i1 (114868580).
L-Phenylalanine => Phenethylamine. L-Phenylalanine <=> Phenethylamine + CO2 (R00699, EC 4.1.1.28). Catalysed by aromatic-L-amino-acid/L-tryptophan decarboxylase: ddc (114842696).
Phenethylamine <=> Phenylacetaldehyde. Phenethylamine + Oxygen + H2O <=> Phenylacetaldehyde + Ammonia + Hydrogen peroxide (R02613, EC 1.4.3.21, 1.4.3.4). Catalysed by monoamine oxidase: maoa (114847384), si:ch211-127i16.2 (114866676); primary-amine oxidase: aoc2 (114860924).
L-Phenylalanine => L-Tyrosine. Tetrahydrobiopterin + L-Phenylalanine + Oxygen <=> Dihydrobiopterin + L-Tyrosine + H2O (R01795, EC 1.14.16.1). Catalysed by phenylalanine-4-hydroxylase: pah (114861699).

The pathway described above: Phenylalanine metabolism - Betta splendens (Siamese fighting fish)
KEGG pathway bspl00360
Class: Metabolism > Amino acid metabolism
